Hopanoid biosynthesis in Parathermosynechococcus lividus PCC 6715

Class: Secondary metabolite biosynthesis. Proteins placed by automatic annotation (unreviewed entries).

Other members. Genes: BRW62_00510 (A0A2D2Q4H4)
